Organism: Sequoiadendron giganteum
Source: MapMan bin assignment (PLAZA 5.0)

Genes assigned to this bin (2):
- SEGI_30867
- SEGI_31855

MapMan bin: Cell cycle organisation > DNA replication > preinitiation > MCM replicative DNA helicase complex > component MCM7
Identifier: 13.2.1.2.6
Parent bin: Cell cycle organisation > DNA replication > preinitiation > MCM replicative DNA helicase complex
